Gut microbiome atlas model msp_0813: Carbon fixation in photosynthetic organisms
Organism: unclassified Muribaculaceae (metagenomic species pangenome msp_0813)
3 reactions.
The model file names no subsystems; reactions are grouped by the subsystem or pathway that their identifiers have in BiGG, VMH, KEGG or MetaCyc, so a group may be only a fragment of its pathway.

1. D-Fructose 6-phosphate:D-glyceraldehyde-3-phosphate glycolaldehyde, EC 2.2.1.1
   D-fructose-6-phosphate + Glyceraldehyde3-phosphate <-> D-Xylulose5-phosphate + D-Erythrose4-phosphate  (cytosol)

2. Sedoheptulose 1,7-bisphosphate D-glyceraldehyde-3-phosphate-lyase, EC 4.1.2.13
   Sedoheptulose 1,7-bisphosphate <-> Glycerone-phosphate + D-Erythrose4-phosphate  (cytosol)

3. ATP:sedoheptulose 7-phosphate, EC 2.7.1.14
   ATP + Volemulose -> ADP + Sedoheptulose7-phosphate  (cytosol)